# Cell wall organisation > hemicellulose > xylan > modification and degradation > xylan O-acetyltransferase (XOAT)

Organism: Salvia bowleyana
Source: MapMan bin assignment (PLAZA 5.0)

Genes assigned to this bin (24):
- SalBow3G0870
- SalBow3G1028
- SalBow3G1939
- SalBow3G2034
- SalBow3G2224
- SalBow3G2970
- SalBow3G4603
- SalBow4G2928
- SalBow4G3042
- SalBow5G0283
- SalBow5G0342
- SalBow5G0629
- SalBow5G0666
- SalBow5G0944
- SalBow5G1111
- SalBow5G1794
- SalBow5G2416
- SalBow5G3015
- SalBow5G3678
- SalBow5G3942
- SalBow5G4810
- SalBow5G5240
- SalBow6G0012
- SalBow8G4442

Identifier: 21.2.2.2.2
Parent bin: Cell wall organisation > hemicellulose > xylan > modification and degradation
